# RNA processing > pre-mRNA splicing > spliceosome assembly and disassembly > RNA helicase activities > RNA helicase (Sub2)

Organism: Oryza alta
Source: MapMan bin assignment (PLAZA 5.0)

Genes assigned to this bin (4):
GWHGAZTO036496 GWHGAZTO003323 GWHGAZTO085392 GWHGAZTO055696

Identifier: 16.2.7.1.1
Parent bin: RNA processing > pre-mRNA splicing > spliceosome assembly and disassembly > RNA helicase activities
